Organism: Naumovozyma castellii. Proteins placed by automatic annotation (unreviewed entries).

Member: tRNA (guanine(46)-N(7))-methyltransferase (EC 2.1.1.33). Genes: NCAS0C02630 (NCAS_0C02630, G0VCP3)
  guanosine(46) in tRNA + S-adenosyl-L-methionine = N(7)-methylguanosine(46) in tRNA + S-adenosyl-L-homocysteine [RHEA:42708]
Other members. Genes: NCAS0B03330 (NCAS_0B03330, G0VBU1)

Pathway: N(7)-methylguanine-tRNA biosynthesis (trna modification) in Naumovozyma castellii.
